A KEGG organism pathway
Organism: Corynebacterium faecale (Prokaryotes > Bacteria > Actinomycetota > Corynebacterium)
Projected from a reference pathway through KEGG orthologs, so not all of it need apply to this organism.

## Reactions
* UDP-N-acetyl-alpha-D-glucosamine => UDP-N-acetyl-3-(1-carboxyvinyl)-D-glucosamine. Phosphoenolpyruvate + UDP-N-acetyl-alpha-D-glucosamine <=> UDP-N-acetyl-3-(1-carboxyvinyl)-D-glucosamine + Orthophosphate (R00660, EC 2.5.1.7). Catalysed by UDP-N-acetylglucosamine 1-carboxyvinyltransferase: murA (CFAEC_11155).
* UDP-N-acetyl-3-(1-carboxyvinyl)-D-glucosamine => UDP-N-acetylmuramate. UDP-N-acetylmuramate + NAD+ <=> UDP-N-acetyl-3-(1-carboxyvinyl)-D-glucosamine + NADH + H+ (R03191, EC 1.3.1.98). Catalysed by UDP-N-acetylmuramate dehydrogenase: murB (CFAEC_01645).
* UDP-N-acetylmuramate => UDP-N-acetylmuramoyl-L-alanine. ATP + UDP-N-acetylmuramate + L-Alanine <=> ADP + Orthophosphate + UDP-N-acetylmuramoyl-L-alanine (R03193, EC 6.3.2.8). Catalysed by UDP-N-acetylmuramate--alanine ligase: murC (CFAEC_09325).
* UDP-N-acetylmuramoyl-L-alanine => UDP-N-acetylmuramoyl-L-alanyl-D-glutamate. ATP + UDP-N-acetylmuramoyl-L-alanine + D-Glutamate <=> ADP + Orthophosphate + UDP-N-acetylmuramoyl-L-alanyl-D-glutamate (R02783, EC 6.3.2.9). Catalysed by UDP-N-acetylmuramoylalanine--D-glutamate ligase: murD (CFAEC_09340).
* UDP-N-acetylmuramoyl-L-alanyl-gamma-D-glutamyl-L-lysine + D-Alanyl-D-alanine => UDPMurNAc(oyl-L-Ala-D-gamma-Glu-L-Lys-D-Ala-D-Ala). ATP + UDP-N-acetylmuramoyl-L-alanyl-gamma-D-glutamyl-L-lysine + D-Alanyl-D-alanine <=> ADP + Orthophosphate + UDPMurNAc(oyl-L-Ala-D-gamma-Glu-L-Lys-D-Ala-D-Ala) (R04573, EC 6.3.2.10). Catalysed by UDP-N-acetylmuramoyl-tripeptide--D-alanyl-D-alanine ligase: murF (CFAEC_09350).
* UDPMurNAc(oyl-L-Ala-D-gamma-Glu-L-Lys-D-Ala-D-Ala) + di-trans,poly-cis-Undecaprenyl phosphate => MurAc(oyl-L-Ala-D-gamma-Glu-L-Lys-D-Ala-D-Ala)-diphospho-undecaprenol. UDPMurNAc(oyl-L-Ala-D-gamma-Glu-L-Lys-D-Ala-D-Ala) + di-trans,poly-cis-Undecaprenyl phosphate <=> UMP + MurAc(oyl-L-Ala-D-gamma-Glu-L-Lys-D-Ala-D-Ala)-diphospho-undecaprenol (R05629, EC 2.7.8.13). Catalysed by phospho-N-acetylmuramoyl-pentapeptide-transferase: mraY (CFAEC_09345).
* MurAc(oyl-L-Ala-D-gamma-Glu-L-Lys-D-Ala-D-Ala)-diphospho-undecaprenol => Undecaprenyl-diphospho-N-acetylmuramoyl-(N-acetylglucosamine)-L-alanyl-gamma-D-glutamyl-L-lysyl-D-alanyl-D-alanine. MurAc(oyl-L-Ala-D-gamma-Glu-L-Lys-D-Ala-D-Ala)-diphospho-undecaprenol + UDP-N-acetyl-alpha-D-glucosamine <=> Undecaprenyl-diphospho-N-acetylmuramoyl-(N-acetylglucosamine)-L-alanyl-gamma-D-glutamyl-L-lysyl-D-alanyl-D-alanine + UDP (R05662, EC 2.4.1.227). Catalysed by UDP-N-acetylglucosamine--N-acetylmuramyl-(pentapeptide) pyrophosphoryl-undecaprenol N-acetylglucosamine transferase: murG (CFAEC_09330).
* Undecaprenyl-diphospho-N-acetylmuramoyl-(N-acetylglucosamine)-L-alanyl-gamma-D-glutamyl-L-lysyl-D-alanyl-D-alanine => Undecaprenyl-diphospho-N-acetylmuramoyl-(N-acetylglucosamine)-L-alanyl-D-isoglutaminyl-L-lysyl-D-alanyl-D-alanine. ATP + Undecaprenyl-diphospho-N-acetylmuramoyl-(N-acetylglucosamine)-L-alanyl-gamma-D-glutamyl-L-lysyl-D-alanyl-D-alanine + Ammonia <=> ADP + Orthophosphate + Undecaprenyl-diphospho-N-acetylmuramoyl-(N-acetylglucosamine)-L-alanyl-D-isoglutaminyl-L-lysyl-D-alanyl-D-alanine (R05030, EC 6.3.5.13). Catalysed by lipid II isoglutaminyl synthase (glutamine-hydrolysing): CFAEC_01035; lipid II isoglutaminyl synthase (glutamine-hydrolysing): CFAEC_01040.
* UDP-N-acetylmuramoyl-L-alanyl-D-glutamate => UDP-N-acetylmuramoyl-L-alanyl-gamma-D-glutamyl-meso-2,6-diaminopimelate. ATP + UDP-N-acetylmuramoyl-L-alanyl-D-glutamate + meso-2,6-Diaminoheptanedioate <=> ADP + Orthophosphate + UDP-N-acetylmuramoyl-L-alanyl-gamma-D-glutamyl-meso-2,6-diaminopimelate (R02788, EC 6.3.2.13). Catalysed by UDP-N-acetylmuramoyl-L-alanyl-D-glutamate--2,6-diaminopimelate ligase: murE (CFAEC_09355).
* UDP-N-acetylmuramoyl-L-alanyl-gamma-D-glutamyl-meso-2,6-diaminopimelate + D-Alanyl-D-alanine => UDP-N-acetylmuramoyl-L-alanyl-D-glutamyl-6-carboxy-L-lysyl-D-alanyl-D-alanine. ATP + UDP-N-acetylmuramoyl-L-alanyl-gamma-D-glutamyl-meso-2,6-diaminopimelate + D-Alanyl-D-alanine <=> ADP + Orthophosphate + UDP-N-acetylmuramoyl-L-alanyl-D-glutamyl-6-carboxy-L-lysyl-D-alanyl-D-alanine (R04617, EC 6.3.2.10). Catalysed by UDP-N-acetylmuramoyl-tripeptide--D-alanyl-D-alanine ligase: murF.
* UDP-N-acetylmuramoyl-L-alanyl-D-glutamyl-6-carboxy-L-lysyl-D-alanyl-D-alanine + di-trans,poly-cis-Undecaprenyl phosphate => Undecaprenyl-diphospho-N-acetylmuramoyl-L-alanyl-D-glutamyl-meso-2,6-diaminopimeloyl-D-alanyl-D-alanine. UDP-N-acetylmuramoyl-L-alanyl-D-glutamyl-6-carboxy-L-lysyl-D-alanyl-D-alanine + di-trans,poly-cis-Undecaprenyl phosphate <=> UMP + Undecaprenyl-diphospho-N-acetylmuramoyl-L-alanyl-D-glutamyl-meso-2,6-diaminopimeloyl-D-alanyl-D-alanine (R05630, EC 2.7.8.13). Catalysed by phospho-N-acetylmuramoyl-pentapeptide-transferase: mraY.
* Undecaprenyl-diphospho-N-acetylmuramoyl-L-alanyl-D-glutamyl-meso-2,6-diaminopimeloyl-D-alanyl-D-alanine => Undecaprenyl-diphospho-N-acetylmuramoyl-(N-acetylglucosamine)-L-alanyl-D-glutamyl-meso-2,6-diaminopimeloyl-D-alanyl-D-alanine. Undecaprenyl-diphospho-N-acetylmuramoyl-L-alanyl-D-glutamyl-meso-2,6-diaminopimeloyl-D-alanyl-D-alanine + UDP-N-acetyl-alpha-D-glucosamine <=> Undecaprenyl-diphospho-N-acetylmuramoyl-(N-acetylglucosamine)-L-alanyl-D-glutamyl-meso-2,6-diaminopimeloyl-D-alanyl-D-alanine + UDP (R05032, EC 2.4.1.227). Catalysed by UDP-N-acetylglucosamine--N-acetylmuramyl-(pentapeptide) pyrophosphoryl-undecaprenol N-acetylglucosamine transferase: murG.
* UDP-N-acetyl-3-(1-carboxyvinyl)-D-glucosamine => UDP-N-acetylmuramate. UDP-N-acetylmuramate + NADP+ <=> UDP-N-acetyl-3-(1-carboxyvinyl)-D-glucosamine + NADPH + H+ (R03192, EC 1.3.1.98). Catalysed by UDP-N-acetylmuramate dehydrogenase: murB.
* D-Alanine <=> D-Alanyl-D-alanine. ATP + 2 D-Alanine <=> ADP + Orthophosphate + D-Alanyl-D-alanine (R01150, EC 6.3.2.4). Catalysed by D-alanine-D-alanine ligase: ddl (CFAEC_06295).
* trans,trans-Farnesyl diphosphate => di-trans,poly-cis-Undecaprenyl diphosphate. trans,trans-Farnesyl diphosphate + 8 Isopentenyl diphosphate <=> di-trans,poly-cis-Undecaprenyl diphosphate + 8 Diphosphate (R06447, EC 2.5.1.31). Catalysed by undecaprenyl diphosphate synthase: uppS2 (CFAEC_09955).
* di-trans,poly-cis-Undecaprenyl diphosphate => di-trans,poly-cis-Undecaprenyl phosphate. di-trans,poly-cis-Undecaprenyl diphosphate + H2O <=> di-trans,poly-cis-Undecaprenyl phosphate + Orthophosphate (R05627, EC 3.6.1.27). Catalysed by undecaprenyl-diphosphatase: uppP (CFAEC_07290).

## Other genes on the map
* ftsW1 (CFAEC_00135): Lipid II flippase FtsW [K03588; EC 2.4.99.28]
* ftsW2 (CFAEC_09335): Lipid II flippase FtsW [K03588; EC 2.4.99.28]
* pbpB1 (CFAEC_09360): Penicillin-binding protein PbpB [K03587; EC 3.4.16.4]
* pbpA (CFAEC_00130): Penicillin-binding protein [K05364]
* dacB1 (CFAEC_02980): D-alanyl-D-alanine carboxypeptidase DacB precursor [K07258; EC 3.4.16.4]
* dacB2 (CFAEC_11740): D-alanyl-D-alanine carboxypeptidase DacB precursor [K07259; EC 3.4.16.4, 3.4.21.-]

This pathway is Peptidoglycan biosynthesis - Corynebacterium faecale.
KEGG pathway cfac00550
Class: Metabolism > Glycan biosynthesis and metabolism

Peptidoglycan is a macromolecule made of long aminosugar strands cross-linked by short peptides. It forms the cell wall in bacteria surrounding the cytoplasmic membrane. The glycan strands are typically comprised of repeating N-acetylglucosamine (GlcNAc) and N-acetylmuramic acid (MurNAc) disaccharides. Each MurNAc is linked to a peptide of three to five amino acid residues. Disaccharide subunits are first assembled on the cytoplasmic side of the bacterial membrane on a polyisoprenoid anchor (lipid I and II). Polymerization of disaccharide subunits by transglycosylases and cross-linking of glycan strands by transpeptidases occur on the other side of the membrane. Bacterial cell wall biosynthesis inhibitors form a major class of antibiotics.
